# Proteasome - Cellulomonas iranensis
KEGG pathway cira03050
Organism: Cellulomonas iranensis (Prokaryotes > Bacteria > Actinomycetota > Cellulomonas)
Genes are placed on KEGG's reference pathway by orthology. The organism may not use every step.
Class: Genetic Information Processing > Folding, sorting and degradation

The proteasome is a protein-destroying apparatus involved in many essential cellular functions, such as regulation of cell cycle, cell differentiation, signal transduction pathways, antigen processing for appropriate immune responses, stress signaling, inflammatory responses, and apoptosis. It is capable of degrading a variety of cellular proteins in a rapid and timely fashion and most substrate proteins are modified by ubiquitin before their degradation by the proteasome. The proteasome is a large protein complex consisting of a proteolytic core called the 20S particle and ancillary factors that regulate its activity in various ways. The most common form is the 26S proteasome containing one 20S core particle and two 19S regulatory particles that enable the proteasome to degrade ubiquitinated proteins by an ATP-dependent mechanism. Another form is the immunoproteasome containing two 11S regulatory particles, PA28 alpha and PA28 beta, which are induced by interferon gamma under the conditions of intensified immune response. Other regulatory particles include PA28 gamma and PA200. Although PA28 gamma also belongs to a family of activators of the 20S proteasome, it is localized within the nucleus and forms a homoheptamer. PA28 gamma has been implicated in the regulation of cell cycle progression and apoptosis. PA200 has been identified as a large nuclear protein that stimulates proteasomal hydrolysis of peptides.

## Genes
- arc (LFM56_08010): proteasome ATPase [K13527]
- prcA (LFM56_08035): proteasome subunit alpha [K03432; EC 3.4.25.1]
- prcB (LFM56_08030): proteasome subunit beta [K03433; EC 3.4.25.1]
